Cell cycle organisation > DNA replication > elongation > single-stranded-DNA binding RPA complex > component RPA3
Sequoiadendron giganteum, MapMan bin assignment (PLAZA 5.0)

Identifier: 13.2.3.5.3
Parent bin: Cell cycle organisation > DNA replication > elongation > single-stranded-DNA binding RPA complex

Genes assigned to this bin (1):
- SEGI_35741
